Organism: Homo sapiens
Evidence: text mining, prediction, high-throughput screens or automatic expansion of pathway diagrams; not curated as such by hand

Text-mined or predicted regulation:
CDK1 (Cyclin-dependent kinase 1) acts on [this gene product] [NetworKIN; PMID 17570479]
CSNK1D (Casein kinase I isoform delta) acts on [this gene product] [NetworKIN; PMID 17570479]
GSK3B (Glycogen synthase kinase-3 beta) acts on [this gene product] [NetworKIN; PMID 17570479]
MAPK14 (Mitogen-activated protein kinase 14) acts on [this gene product] [NetworKIN; PMID 17570479]
SPI1 (Transcription factor PU.1) induces transcription of [this gene product] [ENCODE-distal, ExTRI; PMID 7624145, 9511763]
BCL6 (B-cell lymphoma 6 protein) induces transcription of [this gene product] [ExTRI; PMID 19553523]
JUN (Transcription factor Jun) induces transcription of [this gene product] [ExTRI; PMID 19553523]
MITF (Microphthalmia-associated transcription factor) induces transcription of [this gene product] [ExTRI; PMID 19553523]
PAX5 (Paired box protein Pax-5) induces transcription of [this gene product] [ENCODE-distal, ExTRI; PMID 19553523]
[this gene product] ([this gene product]) induces transcription of [this gene product] [ExTRI; PMID 18552212]
Transcription factors without a cited paper, each regulates transcription of [this gene product]: BATF, BCL11A, BCL3, CHD2, E2F6, EBF1, EGR1, EP300, IRF4, MEF2A, MEF2C, NFKB1, PBX3, RAD21, SMC3, SP1, STAT3, TBP, TCF12, USF1, USF2, WRNIP1, YY1, ZEB1 [ENCODE-distal]; MYB, MYC [RegNetwork, TRED, DoRothEA confidence D]
Phosphorylation at Ser37 by GSK3B [KEA; PMID 17570479]
Phosphorylation at Thr56 by CDK1 [KEA; PMID 17570479]; MAPK14 [KEA; PMID 17570479]
Phosphorylation at Ser144 by CSNK1D [KEA; PMID 17570479]

Target: SPIB
Identifier: Q01892
Protein name: Transcription factor Spi-B